Organism: Zea mays
Source: MapMan bin assignment (PLAZA 5.0)

Genes assigned to this bin (7):
LOC100285329, LOC103646824, Zm00001eb086380, Zm00001eb137030, Zm00001eb138580, Zm00001eb230190, Zm00001eb270680

MapMan bin: RNA biosynthesis > DNA-dependent RNA polymerase (Pol) complexes > Pol I-V shared regulatory components > subunit 9
Identifier: 15.1.6.7
Parent bin: RNA biosynthesis > DNA-dependent RNA polymerase (Pol) complexes > Pol I-V shared regulatory components
